Fructose and mannose metabolism - Pseudomonas abietaniphila
KEGG pathway pabn00051
Organism: Pseudomonas abietaniphila (Prokaryotes > Bacteria > other Gammaproteobacteria > Pseudomonas)
The steps and any description are KEGG's general ones. This genome's genes are matched to them by orthology.
Only part of this genome's gene assignments is listed here.
Class: Metabolism > Carbohydrate metabolism

[Reactions]
  GDP-mannose => GDP-4-dehydro-6-deoxy-D-mannose. GDP-mannose <=> GDP-4-dehydro-6-deoxy-D-mannose + H2O (R00888, EC 4.2.1.47). Catalysed by GDPmannose 4,6-dehydratase: gmd (ABDX87_10495).
  D-Glyceraldehyde 3-phosphate <=> Glycerone phosphate (R01015, EC 5.3.1.1). Catalysed by triosephosphate isomerase (TIM): tpiA (ABDX87_17775).
  D-Fructose 1-phosphate => D-Fructose 1,6-bisphosphate. ATP + D-Fructose 1-phosphate <=> ADP + D-Fructose 1,6-bisphosphate (R13203, EC 2.7.1.56). Catalysed by 1-phosphofructokinase: pfkB (ABDX87_18720).
  L-Rhamnonate => 2-Dehydro-3-deoxy-L-rhamnonate. L-Rhamnonate <=> 2-Dehydro-3-deoxy-L-rhamnonate + H2O (R03774, EC 4.2.1.90). Catalysed by L-rhamnonate dehydratase: rhmD (ABDX87_17470).
